Organism: Rattus norvegicus (translated from human by orthology)
Evidence: text mining, prediction, high-throughput screens or automatic expansion of pathway diagrams; not curated as such by hand

Text-mined or predicted regulation:
- Transcription factors without a cited paper, each regulates transcription of [this gene product]: A0A8I5ZMQ8, Egr1, Foxa1, Hnf4a, Mitf, Prdm14 [PAZAR, DoRothEA confidence D]; Suz12, Tcf12 [ENCODE-proximal]

Target: F1M7A3
Identifier: F1M7A3